Chromatin organisation > nucleosome remodeling > ISWI chromatin remodeling complexes > ISWI-CDD complex > component DDR
Lonicera japonica, MapMan bin assignment (PLAZA 5.0)

Identifier: 12.4.2.4.1
Parent bin: Chromatin organisation > nucleosome remodeling > ISWI chromatin remodeling complexes > ISWI-CDD complex

Genes assigned to this bin (5):
Lj2C446G7, Lj5A118T75, Lj7C710T3, Lj9A457T106, Lj9C429G13
